Regulon: LOC104824225 targets
Species: Tarenaya hassleriana
Database: PlantRegMap
Product: nuclear transcription factor Y subunit B-1
Method: promoter motif matches that lie in conserved elements or pass the FunTFBS conservation filter

Targets with a functional binding site (FunTFBS) (14):
LOC104800051, LOC104801084, LOC104801141, LOC104806107, LOC104807030, LOC104808631, LOC104808731, LOC104811212, LOC104813451, LOC104821038, LOC104823680, LOC104824737, LOC104825250, LOC104825390

Targets with a motif in a conserved element (140):
LOC104808287, LOC104808197, LOC104812041, LOC104804560, LOC104802557, LOC104821296, LOC104818108, LOC104804433, LOC104804348, LOC104806289, LOC104813926, LOC104825941, LOC104810827, LOC104814580, LOC104817687, LOC104807335, LOC104822599, LOC104816192, LOC104818609, LOC104811854, LOC104812719, TRNAH-GUG, LOC104813679, LOC104813710, LOC104817027,
LOC104822517, LOC104818910, LOC104802971, LOC104806281, LOC104804504, LOC104807280, LOC104818785, LOC104824190, LOC104819332, LOC104825538, LOC104805262, LOC104817229, TRNAI-AAU, LOC104817821, LOC104801867, LOC104818173, LOC104816927, LOC104824389, LOC104819620, LOC104818879, LOC104816217, LOC104807029, LOC104808261, LOC104807397, LOC104803437,
LOC104814011, LOC104821071, LOC104802483, LOC104826033, LOC104825479, LOC104803048, LOC104825564, LOC104806654, LOC104823648, LOC104810040, LOC104801110, LOC104810168, LOC104813677, LOC104818815, LOC104800479, LOC104802099, LOC104821065, LOC104817933, LOC104803233, LOC104821258, LOC104819430, LOC104811283, LOC104810483, LOC104812790, LOC104811551,
LOC104804970, LOC104823971, LOC104799002, LOC104800866, LOC104807733, TRNAS-UGA, LOC104820299, LOC104814149, LOC104815404, LOC104827002, LOC104827160, LOC104811029, LOC104803230, LOC104822796, LOC104825586, LOC104816221, LOC104805443, LOC104821294, LOC104823746, LOC104801866, LOC104807925, LOC104825333, LOC104821290, LOC104819876, LOC104814204,
LOC104822058, LOC104810301, LOC104812431, TRNAE-CUC, LOC104816358, LOC104808743, LOC104820109, LOC104811960, LOC104814796, LOC104802946, LOC104811961, LOC104819686, LOC104825968, LOC104816210, LOC104817619, LOC104806940, LOC104820298, LOC104807279, LOC104804419, LOC104817185, LOC104811881, LOC104812426, LOC104800084, LOC104800423, LOC104808117,
LOC104802324, LOC104798402, LOC104824280, LOC104816378, TRNAT-AGU, LOC104817238, LOC104817934, LOC104816193, LOC104807300, LOC104820108, LOC104810838, LOC104809029, LOC104803067, TRNAF-GAA, LOC104805045
